# Arginine and proline metabolism - Capnocytophaga haemolytica
KEGG pathway chg00330
Organism: Capnocytophaga haemolytica (Prokaryotes > Bacteria > Bacteroidota > Capnocytophaga)
Projected from a reference pathway through KEGG orthologs, so not all of it need apply to this organism.
Class: Metabolism > Amino acid metabolism

## Proline degradation, proline => glutamate (module M00970, complete in this genome)
Step 1: L-Proline => (S)-1-Pyrroline-5-carboxylate. L-Proline + Quinone <=> (S)-1-Pyrroline-5-carboxylate + Hydroquinone (R01253, EC 1.5.5.2). Catalysed by proline dehydrogenase: AXF12_05275.
Step 2: (S)-1-Pyrroline-5-carboxylate <=> L-Glutamate 5-semialdehyde. L-Glutamate 5-semialdehyde <=> (S)-1-Pyrroline-5-carboxylate + H2O (R03314). Non-enzymatic.
Step 3: L-Glutamate 5-semialdehyde => L-Glutamate. L-Glutamate 5-semialdehyde + NADP+ + H2O <=> L-Glutamate + NADPH + H+ (R13148, EC 1.2.1.88). Catalysed by 1-pyrroline-5-carboxylate dehydrogenase: AXF12_07060.

## Polyamine biosynthesis, arginine => agmatine => putrescine => spermidine (module M00133, partly present)
Step 1: L-Arginine => Agmatine. L-Arginine <=> Agmatine + CO2 (R00566, EC 4.1.1.19). Catalysed by arginine decarboxylase: AXF12_08205.
Step 2: Agmatine => Putrescine. Agmatine + H2O <=> Putrescine + Urea (R01157, EC 3.5.3.11). Catalysed by agmatinase: AXF12_08070.
Step 3: New starting compound: S-Adenosyl-L-methionine => S-Adenosylmethioninamine. Reaction R00178. No gene is listed for this step.
Step 4: S-Adenosylmethioninamine + Putrescine => Spermidine. Reaction R01920. No gene is listed for this step.

## Further reactions
* Putrescine => N-Acetylputrescine. Acetyl-CoA + Putrescine <=> CoA + N-Acetylputrescine (R01154, EC 2.3.1.57). Catalysed by diamine N-acetyltransferase: AXF12_05590.
* L-Glutamate 5-semialdehyde => L-Glutamate. L-Glutamate 5-semialdehyde + NAD+ + H2O <=> L-Glutamate + NADH + H+ (R00245, EC 1.2.1.88). Catalysed by 1-pyrroline-5-carboxylate dehydrogenase: AXF12_07060.
* (S)-1-Pyrroline-5-carboxylate => L-Glutamate. (S)-1-Pyrroline-5-carboxylate + NAD+ + 2 H2O <=> L-Glutamate + NADH + H+ (R00707, EC 1.2.1.88). Catalysed by 1-pyrroline-5-carboxylate dehydrogenase: AXF12_07060.
* L-4-Hydroxyglutamate semialdehyde => L-erythro-4-Hydroxyglutamate. L-erythro-4-Hydroxyglutamate + NADH + H+ <=> L-4-Hydroxyglutamate semialdehyde + NAD+ + H2O (R05051, EC 1.2.1.88). Catalysed by 1-pyrroline-5-carboxylate dehydrogenase: AXF12_07060.
* L-erythro-4-Hydroxyglutamate => (4R)-4-Hydroxy-2-oxoglutarate. L-erythro-4-Hydroxyglutamate + 2-Oxoglutarate <=> (4R)-4-Hydroxy-2-oxoglutarate + L-Glutamate (R05052, EC 2.6.1.1). Catalysed by aspartate aminotransferase: AXF12_08020, AXF12_08285, AXF12_06075.
* L-1-Pyrroline-3-hydroxy-5-carboxylate => L-erythro-4-Hydroxyglutamate. L-1-Pyrroline-3-hydroxy-5-carboxylate + NAD+ + 2 H2O <=> L-erythro-4-Hydroxyglutamate + NADH + H+ (R04444, EC 1.2.1.88). Catalysed by 1-pyrroline-5-carboxylate dehydrogenase: AXF12_07060.
* L-1-Pyrroline-3-hydroxy-5-carboxylate => L-erythro-4-Hydroxyglutamate. L-1-Pyrroline-3-hydroxy-5-carboxylate + NADP+ + 2 H2O <=> L-erythro-4-Hydroxyglutamate + NADPH + H+ (R04445, EC 1.2.1.88). Catalysed by 1-pyrroline-5-carboxylate dehydrogenase: AXF12_07060.

## Modules complete in this genome
* Proline degradation, proline => glutamate (M00970)
